Organism: Magnolia biondii
Source: MapMan bin assignment (PLAZA 5.0)

Genes assigned to this bin (7):
MBI04_g20519_MAGBIO, MBI04_g20524_MAGBIO, MBI11_g41499_MAGBIO, MBI13_g15308_MAGBIO, MBI14_g10726_MAGBIO, MBI16_g01170_MAGBIO, MBI16_g09354_MAGBIO

MapMan bin: Solute transport > primary active transport > P-type ATPase superfamily > P2 family > P2B-type calcium cation-transporting ATPase (ACA)
Identifier: 24.1.2.2.2
Parent bin: Solute transport > primary active transport > P-type ATPase superfamily > P2 family
